# Integrin signaling - Xiphias gladius (swordfish)
KEGG pathway xgl04518
Organism: Xiphias gladius (swordfish) (Eukaryotes > Animals > Fishes > other Teleostei)
Derived from the reference map by orthology, which does not show that the pathway is active here.

[Interactions and regulation (reference wiring, genes placed by orthology)]
* lamc3 group (lamc3, lamb4, lama2, lama1, lama3, lama5, lama4, lamb1a, lamb1b, lamb2, lamb2l, lamc1, lamc2, 120798860 [LAMA3_5], 120807079 [LAMB3]) activates the complex of itgb1a/120798697 [ITGB1] + itga3b/120788028 [ITGA3].
* vcam1b activates the complex of itga9 + itgb1a/120798697 [ITGB1].
* fn1b/fn1a activates the complex of itgb1a/120798697 [ITGB1] + itga5/120807542 [ITGA5].
* fn1b/fn1a activates the complex of itgav + itgb1a/120798697 [ITGB1].
* col1a2 group (col1a2, col1a1b, col1a1a, col2a1a, col2a1b, col4a4, col4a3, col4a6, col4a5, col4a2, col4a1, col6a1, col6a2, col9a2, col9a1c, col9a1b, col9a1a, col9a3, 120799051 [COL4A], 120799052 [COL4A], 120783570 [COL6A], 120783917 [COL6A], 120801289 [COL6A], 120801312 [COL6A]) activates the complex of itgb1a/120798697 [ITGB1] + itga1.
* lamc3 group activates the complex of itgb1a/120798697 [ITGB1] + itga1.
* col1a2 group activates the complex of itga2.2 + itgb1a/120798697 [ITGB1].
* lamc3 group activates the complex of itga2.2 + itgb1a/120798697 [ITGB1].
* reln activates the complex of itgb1a/120798697 [ITGB1] + itga3b/120788028 [ITGA3].
* thbs3a group (thbs3a, thbs2a, thbs4a, thbs4b, thbs1b, 120790718 [THBS2S], 120794825 [THBS2S], 120795957 [THBS1]) activates the complex of itgb1a/120798697 [ITGB1] + itga3b/120788028 [ITGA3].
* lamc3 group activates the complex of itgb1a/120798697 [ITGB1] + itga6a/120785772 [ITGA6]/120798569 [ITGA6].
* tnxba group (tnxba, tnr, tnn, tnc, 120786209 [TN], 120806715 [TN]) activates the complex of itga9 + itgb1a/120798697 [ITGB1].
* vcam1b activates the complex of itgb1a/120798697 [ITGB1] + itga4.
* 120799887 [C3]/120799888 [C3] activates the complex of 120794869 [ITGAM] + itgb2.
* fgb/fgg/120797262 [FGA] activates the complex of 120794869 [ITGAM] + itgb2.
* fn1b/fn1a activates the complex of itga8 + itgb1a/120798697 [ITGB1].
* vtna/vtnb activates the complex of itga8 + itgb1a/120798697 [ITGB1].
* tnxba group activates the complex of itga8 + itgb1a/120798697 [ITGB1].
* fbn1 activates the complex of itgb1a/120798697 [ITGB1] + itga5/120807542 [ITGA5].
* thbs3a group activates the complex of itgb1a/120798697 [ITGB1] + itga5/120807542 [ITGA5].
* vtna/vtnb activates the complex of itgav + itgb1a/120798697 [ITGB1].
* vtna/vtnb activates the complex of itgav + itgb3a/120794082 [ITGB3].
* fn1b/fn1a activates the complex of itgav + itgb3a/120794082 [ITGB3].
* vwf activates the complex of itgav + itgb3a/120794082 [ITGB3].
* col1a2 group activates the complex of itga10 + itgb1a/120798697 [ITGB1].
* col1a2 group activates the complex of itga11b/itga11a + itgb1a/120798697 [ITGB1].
* lamc3 group activates the complex of itgb1a/120798697 [ITGB1] + itga7.
* lamc3 group activates the complex of itga6a/120785772 [ITGA6]/120798569 [ITGA6] + itgb4.
* fn1b/fn1a activates itga4.
* fn1b/fn1a activates the complex of itgb1a/120798697 [ITGB1] + itga4.
* thbs3a group activates the complex of itgb1a/120798697 [ITGB1] + itga4.
* vcam1b activates itga4.
* 120799887 [C3]/120799888 [C3] activates itgb2.
* fgb/fgg/120797262 [FGA] activates itgb2.
* vcam1b activates itgb2.
* fgb/fgg/120797262 [FGA] activates itgb2.
* The complex of npnta/120797251 [NPNT] + frem1b group (frem1b, frem2b, frem1a, frem2a) + fras1 activates the complex of itga8 + itgb1a/120798697 [ITGB1].
* fn1b/fn1a activates the complex of itga2b + itgb3a/120794082 [ITGB3].
* vwf activates the complex of itga2b + itgb3a/120794082 [ITGB3].
* thbs3a group activates the complex of itga2b + itgb3a/120794082 [ITGB3].
* fgb/fgg/120797262 [FGA] activates the complex of itga2b + itgb3a/120794082 [ITGB3].
* thbs3a group activates the complex of itgav + itgb3a/120794082 [ITGB3].
* vtna/vtnb activates the complex of itgav + itgb5.
* fgb/fgg/120797262 [FGA] activates the complex of itgav + itgb3a/120794082 [ITGB3].
* tgfb1a activates the complex of itgav + itgb5.
* fn1b/fn1a activates itgb2.
* vtna/vtnb activates the complex of itga2b + itgb3a/120794082 [ITGB3].
* fn1b/fn1a activates the complex of itgb6 + itgav.
* tnxba group activates the complex of itgb6 + itgav.
* fn1b/fn1a activates the complex of itgb8 + itgav.
* tgfb1a activates the complex of itgb6 + itgav.
* tgfb1a activates the complex of itgb8 + itgav.
* col1a1b group (lamc3, col1a2, col1a1b, col1a1a, col2a1a, col2a1b, col4a4, col4a3, col4a6, col4a5, col4a2, col4a1, col6a1, col6a2, col9a2, col9a1c, col9a1b, col9a1a, col9a3, thbs3a, thbs2a, thbs4a, thbs4b, frem1b, frem2b, frem1a, frem2a, fbn1, fgb, fgg, lamb4, fn1b, fn1a, npnta, lama2, lama1, tnxba, tnr, tnn, tnc, lama3, lama5, lama4, lamb1a, lamb1b, lamb2, lamb2l, lamc1, lamc2, reln, tgfb1a, thbs1b, vcam1b, vtna, vtnb, vwf, fras1, cdh1, 120799051 [COL4A], 120799052 [COL4A], 120783570 [COL6A], 120783917 [COL6A], 120801289 [COL6A], 120801312 [COL6A], 120790718 [THBS2S], 120794825 [THBS2S], 120797262 [FGA], 120797251 [NPNT], 120786209 [TN], 120806715 [TN], 120798860 [LAMA3_5], 120807079 [LAMB3], 120795957 [THBS1], 120799887 [C3], 120799888 [C3], 120793396 [CDH1]) activates the complex of itgb1a group (itgb1a, itgb2, itgb3a, itgb4, itgb5, itgb6, itgb8, 120798697 [ITGB1], 120794082 [ITGB3]) + itga11b group (itga11b, itga11a, itga6a, itga1, itga2.2, itga2b, itga3b, itga4, itga5, itga7, itga9, zmp:0000001082, itgav, itga10, itga8, 120785772 [ITGA6], 120798569 [ITGA6], 120788028 [ITGA3], 120807542 [ITGA5], 120800192 [ITGAL], 120794869 [ITGAM]).
* The complex of itgb1a group + itga11b group activates flna/flnba, tln2a/tln2b/tln1, 120794148 [VCL]/120796049 [VCL], pxna/120805251 [PXN], actn4/actn1, fermt2/fermt1/fermt3b, the complex of parvaa/parvb/parvg + 120787367 [LIMS1_2]/120801212 [LIMS1_2] + ilk/120792390 [ILK], ptk2aa/120784342 [PTK2] and src/120807328 [SRC].
* pxna/120805251 [PXN] activates actb1/actb2/120804648 [ACTB_G1].
* 120794148 [VCL]/120796049 [VCL] activates actb1/actb2/120804648 [ACTB_G1].
* tln2a/tln2b/tln1 activates actb1/actb2/120804648 [ACTB_G1].
* flna/flnba activates actb1/actb2/120804648 [ACTB_G1].
* The complex of parvaa/parvb/parvg + 120787367 [LIMS1_2]/120801212 [LIMS1_2] + ilk/120792390 [ILK] activates actb1/actb2/120804648 [ACTB_G1] and arhgef6.
* arhgef6 activates rac1a group (rac1a, rac1b, rac2, rac3b) and cdc42l group (cdc42l, cdc42, 120786424 [CDC42], 120803711 [CDC42]).
* cdc42l group indirectly activates actb1/actb2/120804648 [ACTB_G1].
* rac1a group indirectly activates actb1/actb2/120804648 [ACTB_G1].
* actn4/actn1 activates actb1/actb2/120804648 [ACTB_G1].
* src/120807328 [SRC] activates pik3r3b group (pik3r3b, pik3r2, pik3r1, pik3cb, pik3cd, 120790713 [PIK3R1_2_3], 120799460 [PIK3R1_2_3], 120805057 [PIK3R1_2_3], 120791340 [PIK3CA_B_D], 120797016 [PIK3CA_B_D], 120799023 [PIK3CA_B_D]).
* pik3r3b group indirectly activates akt2 group (akt2, akt1, akt3a, akt3b, 120802926 [AKT]).
* akt2 group activates mtor by phosphorylation.
* ptk2aa/120784342 [PTK2] activates pik3r3b group.
* ilk/120792390 [ILK] inhibits gsk3ba by phosphorylation.
* ilk/120792390 [ILK] activates akt2 group by phosphorylation.
* gsk3ba inhibits ctnnb1/120786289 [CTNNB1] by phosphorylation.
* ctnnb1/120786289 [CTNNB1] indirectly activates ccnd1 group (ccnd1, ccndx, ccnd2a, ccnd3, zgc:158868, 120802400 [CCND2]).
* egf group (egf, vegfd, vegfc, hgfb, hgfa, igf1, igf3, pdgfab, pdgfba, pgfb, pdgfc, pdgfd, vegfaa, vegfba, vegfab, 120798297 [VEGFC_D], 120800741 [PDGFA], 120789018 [PGF]) activates egfra group (egfra, erbb2, kdrl, flt1, flt4, igf1ra, kdr, met, pdgfra, pdgfrb, 120789875 [EGFR], 120790593 [IGF1R], 120802843 [PDGFRB]).
* egfra group binds 120801384 [NCK2].
* 120801384 [NCK2] binds 120787367 [LIMS1_2]/120801212 [LIMS1_2].

[Genes]
* 120791340: phosphatidylinositol-4,5-bisphosphate 3-kinase catalytic subunit alpha/beta/delta [K00922; EC 2.7.1.153]
* pik3cb (120791909): phosphatidylinositol 4,5-bisphosphate 3-kinase catalytic subunit beta isoform [K00922; EC 2.7.1.153]
* 120797016: phosphatidylinositol-4,5-bisphosphate 3-kinase catalytic subunit alpha/beta/delta [K00922; EC 2.7.1.153]
* 120799023: phosphatidylinositol-4,5-bisphosphate 3-kinase catalytic subunit alpha/beta/delta [K00922; EC 2.7.1.153]
* pik3cd (120804015): phosphatidylinositol 4,5-bisphosphate 3-kinase catalytic subunit delta isoform isoform X1 [K00922; EC 2.7.1.153]
* ctnnb1 (120784650): catenin beta-1 isoform X1 [K02105]
* 120786289: catenin beta 1 [K02105]
* 120790713: phosphoinositide-3-kinase regulatory subunit alpha/beta/delta [K02649]
* pik3r3b (120791111): phosphoinositide-3-kinase, regulatory subunit 3b (gamma) isoform X1 [K02649]
* pik3r2 (120799080): phosphatidylinositol 3-kinase regulatory subunit beta [K02649]
* 120799460: phosphoinositide-3-kinase regulatory subunit alpha/beta/delta [K02649]
* 120805057: phosphoinositide-3-kinase regulatory subunit alpha/beta/delta [K02649]
* pik3r1 (120806252): phosphatidylinositol 3-kinase regulatory subunit alpha isoform X1 [K02649]
* gsk3ba (120801452): glycogen synthase kinase-3 beta isoform X1 [K03083; EC 2.7.11.26]
* vwf (120793073): von Willebrand factor isoform X1 [K03900]
* 120797262: fibrinogen alpha chain-like [K03903]
* fgb (120797266): fibrinogen beta chain [K03904]
* fgg (120799746): fibrinogen gamma chain [K03905]
* 120799887: complement C3-like isoform X1 [K03990]
* 120799888: complement C3-like [K03990]
* egf (120785682): epidermal growth factor [K04357]
* pdgfab (120788420): platelet-derived growth factor alpha polypeptide b [K04359]
* 120800741: platelet-derived growth factor subunit A-like isoform X1 [K04359]
* 120789875: melanoma receptor tyrosine-protein kinase-like [K04361; EC 2.7.10.1]
* egfra (120798813): epidermal growth factor receptor [K04361; EC 2.7.10.1]
* pdgfra (120790742): platelet-derived growth factor receptor alpha isoform X1 [K04363; EC 2.7.10.1]
* rac1a (120794829): ras-related C3 botulinum toxin substrate 1 [K04392]
* rac1b (120807312): ras-related C3 botulinum toxin substrate 1b [K04392]
* cdc42l (120784131): cell division cycle 42, like [K04393]
* 120786424: cell division control protein 42 homolog [K04393]
* 120803711: cell division control protein 42 homolog isoform X1 [K04393]
* cdc42 (120807080): cell division control protein 42 homolog isoform X1 [K04393]
* flna (120804130): filamin-A isoform X1 [K04437]
* akt2 (120791894): RAC-beta serine/threonine-protein kinase isoform X1 [K04456; EC 2.7.11.1]
* akt1 (120795320): RAC-alpha serine/threonine-protein kinase [K04456; EC 2.7.11.1]
* akt3a (120796885): RAC-gamma serine/threonine-protein kinase [K04456; EC 2.7.11.1]
* akt3b (120799943): RAC-gamma serine/threonine-protein kinase [K04456; EC 2.7.11.1]
* 120802926: RAC-beta serine/threonine-protein kinase-like [K04456; EC 2.7.11.1]
* ccnd1 (120792411): G1/S-specific cyclin-D1 [K04503]
* zgc:158868 (120793380): G1/S-specific cyclin-D1 [K04503]
* thbs3a (120784431): thrombospondin-3a [K04659]
* 120790718: cartilage oligomeric matrix protein [K04659]
* 120794825: thrombospondin-2-like isoform X1 [K04659]
* thbs2a (120796224): thrombospondin-2 [K04659]
* thbs4a (120805246): thrombospondin-4a [K04659]
* thbs4b (120806849): thrombospondin-4-B [K04659]
* erbb2 (120794240): receptor tyrosine-protein kinase erbB-2 isoform X1 [K05083; EC 2.7.10.1]
* 120790593: insulin-like growth factor 1 receptor [K05087; EC 2.7.10.1]
* igf1ra (120793054): insulin-like growth factor 1a receptor isoform X1 [K05087; EC 2.7.10.1]
* pdgfrb (120785203): platelet-derived growth factor receptor beta isoform X1 [K05089; EC 2.7.10.1]
* 120802843: platelet-derived growth factor receptor beta-like [K05089; EC 2.7.10.1]
* kdrl (120785138): vascular endothelial growth factor receptor kdr-like [K05096; EC 2.7.10.1]
* flt1 (120789678): vascular endothelial growth factor receptor 1 isoform X1 [K05096; EC 2.7.10.1]
* flt4 (120785825): vascular endothelial growth factor receptor 3 isoform X1 [K05097; EC 2.7.10.1]
* kdr (120790993): vascular endothelial growth factor receptor 2 isoform X1 [K05098; EC 2.7.10.1]
* met (120793161): hepatocyte growth factor receptor [K05099; EC 2.7.10.1]
* vegfaa (120784264): vascular endothelial growth factor A-A [K05448]
* vegfba (120785315): vascular endothelial growth factor B isoform X1 [K05448]
* vegfab (120788777): vascular endothelial growth factor Ab isoform X1 [K05448]
* vegfd (120791539): vascular endothelial growth factor C/D [K05449]
* 120798297: vascular endothelial growth factor C/D [K05449]
* vegfc (120799821): vascular endothelial growth factor C/D [K05449]
* pdgfc (120785845): platelet derived growth factor C/D [K05450]
* pdgfd (120792069): platelet derived growth factor C/D [K05450]
* igf1 (120800043): insulin-like growth factor 1 [K05459]
* igf3 (120804563): insulin-like growth factor 1 [K05459]
* hgfb (120793382): hepatocyte growth factor isoform X1 [K05460]
* hgfa (120801084): hepatocyte growth factor a isoform X1 [K05460]
* lamc1 (120799753): laminin, gamma 1 [K05635]
* lamb1a (120793043): laminin, beta 1 [K05636]
* lamb1b (120798482): laminin, beta 1 [K05636]
* lama2 (120789050): laminin, alpha 1/2 [K05637]
* lama1 (120790020): laminin, alpha 1/2 [K05637]
* 120793396: B-cadherin-like [K05689]
* cdh1 (120796800): cadherin-1 [K05689]
* actb1 (120799714): actin, cytoplasmic 1 isoform X1 [K05692]
* 120804648: actin beta/gamma 1 [K05692]
* actb2 (120807260): actin, cytoplasmic 2 [K05692]
* actn4 (120791593): alpha-actinin-4 isoform X1 [K05699]
* actn1 (120795762): alpha-actinin-1 isoform X1 [K05699]
* 120794148: vinculin isoform X1 [K05700]
* 120796049: vinculin-like isoform X1 [K05700]
* src (120803678): proto-oncogene tyrosine-protein kinase Src isoform X1 [K05704; EC 2.7.10.2]
* 120807328: proto-oncogene tyrosine-protein kinase Src-like isoform X1 [K05704; EC 2.7.10.2]
* fn1b (120795024): fibronectin 1b isoform X1 [K05717]
* fn1a (120801800): fibronectin 1a [K05717]
* zmp:0000001082 (120800190): integrin alpha-D [K05718]
* 120800192: integrin alpha-L-like [K05718]
* itgb1a (120789960): integrin beta-1a isoform X1 [K05719]
* 120798697: integrin beta-1-like isoform X1 [K05719]
* 120784342: focal adhesion kinase 1-like isoform X1 [K05725; EC 2.7.10.2]
* ptk2aa (120786730): protein tyrosine kinase 2aa isoform X1 [K05725; EC 2.7.10.2]
* arhgef6 (120785089): Rho guanine nucleotide exchange factor 6 [K05729]
* 120805251: uncharacterized protein LOC120805251 isoform X1 [K05760]
* pxna (120807439): paxillin a isoform X1 [K05760]
* col1a2 (120786179): collagen alpha-2(I) chain isoform X1 [K06236]
* col1a1b (120794174): collagen, type I, alpha 1b isoform X1 [K06236]
* col1a1a (120807554): collagen, type I, alpha 1a [K06236]
* col4a4 (120792016): collagen alpha-4(IV) chain [K06237]
* col4a3 (120792259): collagen alpha-5(IV) chain [K06237]
* col4a6 (120797214): LOW QUALITY PROTEIN: collagen alpha-6(IV) chain [K06237]
* col4a5 (120797215): collagen alpha-5(IV) chain isoform X1 [K06237]
* 120799051: collagen alpha-5(IV) chain-like [K06237]
* 120799052: collagen alpha-4(IV) chain-like [K06237]
* col4a2 (120801490): collagen alpha-2(IV) chain isoform X1 [K06237]
* col4a1 (120801496): collagen alpha-1(IV) chain [K06237]
* 120783570: collagen alpha-6(VI) chain-like isoform X1 [K06238]
* 120783917: collagen alpha-6(VI) chain-like [K06238]
* col6a1 (120798702): collagen alpha-1(VI) chain [K06238]
* col6a2 (120798832): collagen alpha-2(VI) chain [K06238]
* 120801289: collagen alpha-2(VI) chain-like isoform X1 [K06238]
* 120801312: collagen alpha-3(VI) chain-like isoform X1 [K06238]
* lama3 (120790385): laminin, alpha 3/5 [K06240]
* 120798860: laminin, alpha 3/5 [K06240]
* lama5 (120803603): laminin, alpha 3/5 [K06240]
* lama4 (120788927): laminin, alpha 4 [K06241]
* lamb2 (120803731): laminin, beta 2 [K06243]
* lamb2l (120803971): laminin, beta 2 [K06243]
* 120807079: laminin, beta 3 [K06244]
* lamb4 (120793044): laminin, beta 4 [K06245]
* lamc2 (120800372): laminin, gamma 2 [K06246]
* lamc3 (120806887): laminin, gamma 3 [K06247]
* reln (120792705): reelin [K06249; EC 3.4.21.-]
* vtna (120791780): vitronectin a [K06251]
* vtnb (120802299): vitronectin b isoform X1 [K06251]
* tnxba (120783970): tenascin [K06252]
* 120786209: tenascin-X isoform X1 [K06252]
* tnr (120799089): tenascin-R [K06252]
* tnn (120799420): tenascin-N [K06252]
* tnc (120805404): tenascin isoform X1 [K06252]
* 120806715: tenascin-like [K06252]
* tln2a (120789808): talin-2a [K06271]
* tln2b (120793006): talin-2 isoform X1 [K06271]
* tln1 (120806895): talin-1 isoform X1 [K06271]
* 120792390: integrin-linked protein kinase [K06272; EC 2.7.11.1]
* ilk (120803000): integrin-linked protein kinase [K06272; EC 2.7.11.1]
* parvaa (120793124): parvin, alpha a [K06275]
* parvb (120793624): beta-parvin isoform X1 [K06275]
* parvg (120793827): gamma-parvin [K06275]
* 120794869: integrin alpha-D-like [K06461]
* itgb2 (120801202): integrin beta-2 [K06464]
* itga2b (120788389): integrin alpha-IIb [K06476]
* itga1 (120806296): integrin alpha-1 isoform X1 [K06480]
* itga2.2 (120804918): integrin alpha-2 [K06481]
* 120788028: integrin alpha-3-like isoform X1 [K06482]
* itga3b (120794238): integrin alpha-3b [K06482]
* itga4 (120801166): integrin alpha-4 isoform X1 [K06483]
* itga5 (120803545): integrin alpha-5 [K06484]
* 120807542: integrin alpha-5-like [K06484]
* 120785772: integrin alpha-6-like isoform X1 [K06485]
* 120798569: integrin alpha-6-like isoform X1 [K06485]
* itga6a (120801471): integrin alpha-6 isoform X1 [K06485]
* itgav (120801589): integrin alpha-V isoform X1 [K06487]
* itgb3a (120783198): integrin beta-3a [K06493]
* 120794082: integrin beta-3-like [K06493]
* itgb4 (120794325): integrin beta-4 isoform X1 [K06525]
* vcam1b (120791311): vascular cell adhesion protein 1b [K06527]
* itga7 (120807408): integrin alpha-7 isoform X1 [K06583]
* itga8 (120783880): integrin alpha 8 [K06584]
* itga9 (120796435): integrin alpha 9 [K06585]
* itga10 (120783714): integrin alpha 10 [K06586]
* itga11b (120793289): integrin alpha 11 [K06587]
* itga11a (120795206): integrin alpha 11 [K06587]
* itgb5 (120801319): integrin beta 5 [K06588]
* itgb6 (120796563): integrin beta-6 isoform X1 [K06589]
* itgb8 (120786935): integrin beta-8 [K06591]
* 120797251: nephronectin [K06824]
* npnta (120799722): nephronectin [K06824]
* fbn1 (120788044): fibrillin-1 [K06825]
* mtor (120803615): serine/threonine-protein kinase mTOR isoform X1 [K07203; EC 2.7.11.1]
* rac2 (120800140): Ras-related C3 botulinum toxin substrate 2 [K07860]
* rac3b (120794754): Ras-related C3 botulinum toxin substrate 3 [K07861]
* col9a2 (120786700): collagen type IX alpha [K08131]
* col9a1c (120786772): collagen type IX alpha [K08131]
* col9a1b (120796554): collagen type IX alpha [K08131]
* col9a1a (120800311): collagen type IX alpha [K08131]
* col9a3 (120803809): collagen type IX alpha [K08131]
* ccndx (120784119): G1/S-specific cyclin-D2 [K10151]
* ccnd2a (120792847): G1/S-specific cyclin-D2 [K10151]
* 120802400: G1/S-specific cyclin-D2 [K10151]
* ccnd3 (120807092): G1/S-specific cyclin-D3 [K10152]
* tgfb1a (120791875): transforming growth factor, beta 1a [K13375]
* thbs1b (120788903): thrombospondin-1 [K16857]
* 120795957: thrombospondin-1-like [K16857]
* 120789018: placenta growth factor [K16859]
* pgfb (120794921): placenta growth factor [K16859]
* fermt1 (120788679): fermitin family homolog 1 isoform X1 [K17082]
* fermt2 (120795169): fermitin family homolog 2 isoform X1 [K17083]
* fermt3b (120785170): fermitin family homolog 3b isoform X1 [K17084]
* pdgfba (120800599): basic-leucine zipper transcription factor A isoform X1 [K17386]
* col2a1a (120803862): collagen, type II, alpha 1a [K19719]
* col2a1b (120807273): collagen, type II, alpha 1b [K19719]
* 120801384: NCK adaptor protein 2 [K19862]
* 120787367: LIM and senescent cell antigen-like-containing domain protein 1 [K23354]
* 120801212: LIM and senescent cell antigen-like-containing domain protein 1 isoform X1 [K23354]
* fras1 (120805068): extracelluar matrix protein FRAS1 [K23379]
* frem1b (120790539): FRAS1-related extracelluar matrix protein 1/2 [K23380]
* frem2b (120792511): FRAS1-related extracelluar matrix protein 1/2 [K23380]
* frem1a (120797050): FRAS1-related extracelluar matrix protein 1/2 [K23380]
* frem2a (120802633): FRAS1-related extracelluar matrix protein 1/2 [K23380]
* flnba (120807410): filamin-B [K27392]
